A KEGG organism pathway
Organism: Aquiluna sp. KACHI24 (Prokaryotes > Bacteria > Actinomycetota > Aquiluna)
Genes are placed on KEGG's reference pathway by orthology. The organism may not use every step.
Only part of this genome's gene assignments is listed here.

[Genes]
* rpoA (AKACHI_01870): DNA-directed RNA polymerase subunit alpha [K03040; EC 2.7.7.6]
* rpoB (AKACHI_01510): DNA-directed RNA polymerase subunit beta [K03043; EC 2.7.7.6]
* rpoC (AKACHI_01520): DNA-directed RNA polymerase subunit beta' [K03046; EC 2.7.7.6]
* rpoZ (AKACHI_06300): DNA-directed RNA polymerase subunit omega [K03060; EC 2.7.7.6]

This pathway is RNA polymerase - Aquiluna sp. KACHI24.
KEGG pathway aqk03020
Class: Genetic Information Processing > Transcription
